# Arginine and proline metabolism - Paucilactobacillus hokkaidonensis
KEGG pathway lho00330
Organism: Paucilactobacillus hokkaidonensis (Prokaryotes > Bacteria > Bacilli > Paucilactobacillus)
Genes are placed on KEGG's reference pathway by orthology. The organism may not use every step.
Only part of this genome's gene assignments is listed here.
Class: Metabolism > Amino acid metabolism

## Proline biosynthesis, glutamate => proline (module M00015, complete in this genome)
1. L-Glutamate => L-Glutamyl 5-phosphate. ATP + L-Glutamate <=> ADP + L-Glutamyl 5-phosphate (R00239, EC 2.7.2.11). Catalysed by glutamate 5-kinase: LOOC260_120620.
2. L-Glutamyl 5-phosphate => L-Glutamate 5-semialdehyde. L-Glutamate 5-semialdehyde + Orthophosphate + NADP+ <=> L-Glutamyl 5-phosphate + NADPH + H+ (R03313, EC 1.2.1.41). Catalysed by glutamate-5-semialdehyde dehydrogenase: LOOC260_120610.
3. L-Glutamate 5-semialdehyde <=> (S)-1-Pyrroline-5-carboxylate. L-Glutamate 5-semialdehyde <=> (S)-1-Pyrroline-5-carboxylate + H2O (R03314). Non-enzymatic.
4. (S)-1-Pyrroline-5-carboxylate <=> L-Proline. L-Proline + NADP+ <=> (S)-1-Pyrroline-5-carboxylate + NADPH + H+ (R01251, EC 1.5.1.2). Catalysed by pyrroline-5-carboxylate reductase: LOOC260_104270.

## Further reactions
  (S)-1-Pyrroline-5-carboxylate <=> L-Proline. L-Proline + NAD+ <=> (S)-1-Pyrroline-5-carboxylate + NADH + H+ (R01248, EC 1.5.1.2). Catalysed by pyrroline-5-carboxylate reductase: LOOC260_104270.
  L-1-Pyrroline-3-hydroxy-5-carboxylate => Hydroxyproline. Hydroxyproline + NAD+ <=> L-1-Pyrroline-3-hydroxy-5-carboxylate + NADH + H+ (R03291, EC 1.5.1.2). Catalysed by pyrroline-5-carboxylate reductase: LOOC260_104270.
  L-1-Pyrroline-3-hydroxy-5-carboxylate => Hydroxyproline. Hydroxyproline + NADP+ <=> L-1-Pyrroline-3-hydroxy-5-carboxylate + NADPH + H+ (R03293, EC 1.5.1.2). Catalysed by pyrroline-5-carboxylate reductase: LOOC260_104270.
  Peptide => L-Proline. Peptide + H2O <=> L-Proline + Peptide (R00135, EC 3.4.11.5). Catalysed by proline iminopeptidase: pepIP (LOOC260_100520), LOOC260_119460.

## Modules complete in this genome
  Proline biosynthesis, glutamate => proline (M00015)
